Malonyl-CoA biosynthesis in Taishania pollutisoli

Class: Lipid metabolism. Proteins placed by automatic annotation (unreviewed entries).

Sub-pathway: malonyl-CoA from acetyl-CoA
Step 1 of 1: biotin carboxylase (EC 6.3.4.14). Genes: accC (H9Y05_14790, A0A8J6PL93)
  N(6)-biotinyl-L-lysyl-[protein] + hydrogencarbonate + ATP = N(6)-carboxybiotinyl-L-lysyl-[protein] + ADP + phosphate + H(+) [RHEA:13501]
Step 1 of 1: acetyl-CoA carboxytransferase (EC 2.1.3.15). Genes: accA (H9Y05_02565, A0A8J6TSJ2), accD (H9Y05_08865, A0A8J6TTB1)
  N(6)-carboxybiotinyl-L-lysyl-[protein] + acetyl-CoA = N(6)-biotinyl-L-lysyl-[protein] + malonyl-CoA [RHEA:54728]
